Path2Models BMID000000141885: Retinol metabolism
Organism: Marinomonas sp. (strain MWYL1)
3 reactions and 8 genes.
The model assigns no subsystems; reactions are grouped by the KEGG pathway of their KEGG reaction, so a group may be only a fragment of its pathway. Arrows are two-way because the pipeline did not curate directions.

- H(+) + NADH(2-) + retinal ⇌ all-trans-retinol + NAD(+) in the intracellular. retinol:NAD+ oxidoreductase (EC 1.1.1.1, 1.1.1.105), encoded by Mmwyl1_0234 or Mmwyl1_0237 or Mmwyl1_1967 or Mmwyl1_2290 or Mmwyl1_3680. KEGG R02124.
- H(+) + retinal + NADPH ⇌ all-trans-retinol + NADP(+) in the intracellular. retinol: NADP+ oxidoreductase (EC 1.1.1.-, 1.1.1.105, 1.1.1.300), encoded by Mmwyl1_0234 or Mmwyl1_0237 or Mmwyl1_1967 or Mmwyl1_2290 or Mmwyl1_3680. KEGG R08379.
- H2O + all-trans-retinyl palmitate ⇌ H(+) + palmitate + all-trans-retinol in the intracellular. retinyl-palmitate palmitohydrolase (EC 3.1.1.-, 3.1.1.1, 3.1.1.13, 3.1.1.21, 3.1.1.3, 3.1.1.64), encoded by MetaCyc_GHKD_129_MONOMER or MetaCyc_GHKD_3524_MONOMER or MetaCyc_GHKD_3864_MONOMER. KEGG R02368.